A KEGG organism pathway
Organism: Thiocapsa sp. M50B4 (Prokaryotes > Bacteria > other Gammaproteobacteria > Thiocapsa)
Projected from a reference pathway through KEGG orthologs, so not all of it need apply to this organism.

Genes:
* rpoD (KFB96_07845): RNA polymerase sigma factor RpoD [K03086]
* KFB96_02755: flagellar transcriptional regulator FlhD [K02403]
* KFB96_02750: flagellar transcriptional regulator FlhC [K02402]
* KFB96_03030: flagellar transcriptional regulator FlhC [K02402]
* KFB96_15500: RNA polymerase factor sigma-54 [K03092]

Name of this pathway: Flagellar assembly - Thiocapsa sp. M50B4
KEGG pathway thim02040
Class: Cellular Processes > Cell motility
